EMBL GEMs Sodalis praecaptivus HS1: Tyrosine metabolism
Organism: Sodalis praecaptivus HS1
3 reactions and 2 genes.
The model file names no subsystems; reactions are grouped by the subsystem or pathway that their identifiers have in BiGG, VMH, KEGG or MetaCyc, so a group may be only a fragment of its pathway.

reaction | equation | compartment | EC | gene rule | PMID
5CM2HMUDI: 5 carboxymethyl 2 hydroxymuconate delta isomerase | 5-Carboxymethyl-2-hydroxymuconate → 5-Carboxy-2-oxohept-3-enedioate | cytosol | 5.3.3.10 | - | -
HHDDI: 2-hydroxyhepta-2,4-diene-1,7-dioate isomerase | 2-Hydroxyhepta-2-4-dienedioate ⇌ 2-Oxohept-3-ene-1,7-dioate | cytosol | - | WP_025422488.1 or WP_051440261.1 | -
OHEDH: 2-oxo-hept-3-ene-1,7-dioate hydratase | H2O + 2-Oxohept-3-ene-1,7-dioate → 2,4-Dihydroxyhept-2-enedioate | cytosol | 4.2.1.- | - | -

Genes: WP_025422488.1, WP_051440261.1